Protein modification > lipidation > glycophosphatidylinositol (GPI) anchor addition > GPI pre-assembly > mannosyltransferase-III (PIG-B)
Setaria italica, MapMan bin assignment (PLAZA 5.0)

Identifier: 18.3.4.1.5
Parent bin: Protein modification > lipidation > glycophosphatidylinositol (GPI) anchor addition > GPI pre-assembly

Genes assigned to this bin (1):
- Seita.1G119800
